L-tyrosine biosynthesis in Candidatus Formimonas warabiya

Class: Amino-acid biosynthesis. Proteins placed by automatic annotation (unreviewed entries).

Sub-pathway: (4-hydroxyphenyl)pyruvate from prephenate (NAD(+) route)
Step 1 of 1: prephenate dehydrogenase (EC 1.3.1.12). Genes: DCMF_04290 (A0A3G1KNR2)
  prephenate + NAD(+) = 3-(4-hydroxyphenyl)pyruvate + CO2 + NADH [RHEA:13869]
